A KEGG organism pathway
Organism: Vidua macroura (Pin-tailed whydah) (Eukaryotes > Animals > Birds > Passeriformes)
The steps and any description are KEGG's general ones. This genome's genes are matched to them by orthology.
Only part of this genome's gene assignments is listed here.

## Reaction sequence 1
Step 1: sn-Glycerol 3-phosphate => 1-Acyl-sn-glycerol 3-phosphate. sn-Glycerol 3-phosphate + Acyl-CoA <=> 1-Acyl-sn-glycerol 3-phosphate + CoA (R00851, EC 2.3.1.15). Catalysed by glycerol-3-phosphate O-acyltransferase 1/2: GPAM (128810961).
Step 2: 1-Acyl-sn-glycerol 3-phosphate => Phosphatidate. Phosphatidate + CoA <=> 1-Acyl-sn-glycerol 3-phosphate + Acyl-CoA (R02241, EC 2.3.1.51). Catalysed by lysocardiolipin and lysophospholipid acyltransferase: LCLAT1 (128804793); lysophosphatidic acid acyltransferase / lysophosphatidylinositol acyltransferase: AGPAT4 (128805678), AGPAT3 (128822652); lysophosphatidiate acyltransferase: AGPAT5 (128805502).
Step 3: Phosphatidate => 1,2-Diacyl-sn-glycerol. Phosphatidate + H2O <=> 1,2-Diacyl-sn-glycerol + Orthophosphate (R02239, EC 3.1.3.4). Catalysed by phospholipid phosphatase: PLPP3 (128811838), PLPP2 (128819517), PLPP1 (128822281); phosphatidate phosphatase LPIN: LPIN1 (128804975), LPIN3 (128815956), LPIN2 (128816138); diacylglycerol diphosphate phosphatase / phosphatidate phosphatase: PLPP4 (128811074), PLPP5 (128820230).
Step 4: 1,2-Diacyl-sn-glycerol => Triacylglycerol. Triacylglycerol + CoA <=> 1,2-Diacyl-sn-glycerol + Acyl-CoA (R02251, EC 2.3.1.20). Catalysed by diacylglycerol O-acyltransferase 2: DGAT2 (128803813), 128814391.

## Reaction sequence 2
Step 1: Triacylglycerol => 1,2-Diacyl-sn-glycerol. Triacylglycerol + H2O <=> 1,2-Diacyl-sn-glycerol + Fatty acid (R02250, EC 3.1.1.3). Catalysed by bile salt-stimulated lipase: CEL (128817571), 128817848; pancreatic triacylglycerol lipase: 128810701; patatin-like phospholipase domain-containing protein 2: PNPLA2 (128809467); endothelial lipase: LIPG (128822217).
Step 2: 1,2-Diacyl-sn-glycerol => 1-Acylglycerol. 1,2-Diacyl-sn-glycerol + H2O <=> 1-Acylglycerol + Fatty acid (R02687, EC 3.1.1.3). Catalysed by bile salt-stimulated lipase: CEL, 128817848; pancreatic triacylglycerol lipase: 128810701; patatin-like phospholipase domain-containing protein 2: PNPLA2; endothelial lipase: LIPG.
Step 3: 1-Acylglycerol => Glycerol. 1-Acylglycerol + H2O <=> Glycerol + Fatty acid (R01351, EC 3.1.1.23). Catalysed by acylglycerol lipase: MGLL (128813854).

## Further reactions
* Glycerol => sn-Glycerol 3-phosphate. ATP + Glycerol <=> ADP + sn-Glycerol 3-phosphate (R00847, EC 2.7.1.30). Catalysed by glycerol kinase: GK (128804295).
* 1-Acylglycerol => 1,2-Diacyl-sn-glycerol. Acyl-CoA + 1-Acylglycerol <=> CoA + 1,2-Diacyl-sn-glycerol (R03755, EC 2.3.1.22). Catalysed by 2-acylglycerol O-acyltransferase 2: MOGAT2 (128803814); 2-acylglycerol O-acyltransferase 1: MOGAT1 (128812290).
* 1,2-Diacyl-sn-glycerol => Phosphatidate. ATP + 1,2-Diacyl-sn-glycerol <=> ADP + Phosphatidate (R02240, EC 2.7.1.107). Catalysed by diacylglycerol kinase (ATP): DGKH (128803198), DGKI (128807639), DGKZ (128808862), 128812046, DGKD (128812333), DGKB (128813817), DGKK (128814486), DGKE (128816822), DGKQ (128822310).
* Digalactosyl-diacylglycerol => 1,2-Diacyl-3-beta-D-galactosyl-sn-glycerol. Digalactosyl-diacylglycerol + H2O <=> 1,2-Diacyl-3-beta-D-galactosyl-sn-glycerol + D-Galactose (R04470, EC 3.2.1.22). Catalysed by alpha-galactosidase: GLA (128814336).
* Triacylglycerol => Fatty acid + 1,2-Diacyl-sn-glycerol. Glycerol + Fatty acid <=> Triacylglycerol (R01350, EC 3.1.1.34). Catalysed by lipoprotein lipase: LPL (128822060).
* 1-Acylglycerol => 1,2-Diacyl-sn-glycerol. 2,3-Dehydroacyl-CoA + 1-Acylglycerol <=> CoA + 1,2-Diacyl-sn-glycerol (R03756, EC 2.3.1.22). Catalysed by 2-acylglycerol O-acyltransferase 2: MOGAT2; 2-acylglycerol O-acyltransferase 1: MOGAT1.
* Glycerone => Glycerone phosphate. ATP + Glycerone <=> ADP + Glycerone phosphate (R01011, EC 2.7.1.29). Catalysed by triose/dihydroxyacetone kinase / FAD-AMP lyase (cyclizing): TKFC (128809437).
* Glycerol <=> D-Glyceraldehyde. Glycerol + NAD+ <=> D-Glyceraldehyde + NADH + H+ (R01036, EC 1.1.1.21). Catalysed by aldehyde reductase: 128807830, 128807962.
* D-Glyceraldehyde <=> D-Glycerate. D-Glyceraldehyde + NAD+ + H2O <=> D-Glycerate + NADH + H+ (R01752, EC 1.2.1.3). Catalysed by aldehyde dehydrogenase family 9 member A1: ALDH9A1 (128811572); aldehyde dehydrogenase family 7 member A1: ALDH7A1 (128821896).
* D-Glycerate => 2-Phospho-D-glycerate. D-Glycerate + ATP <=> 2-Phospho-D-glycerate + ADP (R08572, EC 2.7.1.165). Catalysed by glycerate 2-kinase: GLYCTK (128813793).
* Glycerol <=> D-Glyceraldehyde. Glycerol + NADP+ <=> D-Glyceraldehyde + NADPH + H+ (R01041, EC 1.1.1.2, 1.1.1.21). Catalysed by alcohol dehydrogenase (NADP+): AKR1A1 (128811189); aldehyde reductase: 128807830, 128807962.

The pathway described above: Glycerolipid metabolism - Vidua macroura (Pin-tailed whydah)
KEGG pathway vmc00561
Class: Metabolism > Lipid metabolism

## Modules complete in this genome
* Acylglycerol degradation (M00098)
* Triacylglycerol biosynthesis (M00089)
